7-cyano-7-deazaguanine biosynthesis in Pseudarthrobacter equi

Class: Purine metabolism. Proteins placed by automatic annotation (unreviewed entries).

Member: 6-carboxytetrahydropterin synthase (EC 4.1.2.50). Genes: SAMN04489743_1049 (A0A1H1VNC4)
  7,8-dihydroneopterin 3'-triphosphate + H2O = 6-carboxy-5,6,7,8-tetrahydropterin + triphosphate + acetaldehyde + 2 H(+) [RHEA:27966]
